Pathway: Sulfur relay system - Azospirillum ramasamyi
KEGG pathway azm04122
Organism: Azospirillum ramasamyi (Prokaryotes > Bacteria > Alphaproteobacteria > Azospirillum)
Projected from a reference pathway through KEGG orthologs, so not all of it need apply to this organism.
Class: Genetic Information Processing > Folding, sorting and degradation

[Interactions and regulation (reference wiring, genes placed by orthology)]
- nifS group (nifS, DM194_08505 [iscS], DM194_07585 [iscS], DM194_18040 [iscS]) activates sseA/DM194_15835 [TST].
- nifS group activates DM194_19190 [tusA]/DM194_24495 [tusA].
- moaD/DM194_08590 [moaD] binds moeB/DM194_10175 [moeB].
- moaD/DM194_08590 [moaD] activates DM194_04835 [MOCS2B].
- nifS group activates moeB/DM194_10175 [moeB].

[Genes]
- nifS (DM194_01960): cysteine desulfurase NifS [K04487; EC 2.8.1.7]
- DM194_08505: cysteine desulfurase NifS [K04487; EC 2.8.1.7]
- DM194_07585: cysteine desulfurase [K04487; EC 2.8.1.7]
- DM194_18040: cysteine desulfurase [K04487; EC 2.8.1.7]
- sseA (DM194_06130): 3-mercaptopyruvate sulfurtransferase [K01011; EC 2.8.1.1, 2.8.1.2]
- DM194_15835: sulfurtransferase [K01011; EC 2.8.1.1, 2.8.1.2]
- DM194_19190: sulfurtransferase TusA family protein [K04085; EC 2.8.1.-]
- DM194_24495: sulfurtransferase TusA family protein [K04085; EC 2.8.1.-]
- DM194_07600: tRNA 2-thiouridine(34) synthase MnmA [K00566; EC 2.8.1.13]
- DM194_04835: molybdopterin synthase catalytic subunit MoaE [K03635; EC 2.8.1.12]
- DM194_02310: GTP 3',8-cyclase MoaA [K03639; EC 4.1.99.22]
- DM194_08590: thiamine biosynthesis protein ThiS [K03636]
- moaD (DM194_04840): molybdopterin converting factor subunit 1 [K03636]
- DM194_10175: adenylyltransferase [K21029; EC 2.7.7.80]
- moeB (DM194_08585): molybdopterin-synthase adenylyltransferase MoeB [K21147; EC 2.7.7.80, 2.7.7.-, 2.8.1.11, 2.8.1.-]
- moaC (DM194_04045): cyclic pyranopterin monophosphate synthase MoaC [K03637; EC 4.6.1.17]
- DM194_16835: molybdopterin adenylyltransferase [K03831; EC 2.7.7.75]
- moaB (DM194_25155): molybdenum cofactor biosynthesis protein B [K03638; EC 2.7.7.75]
- thiS (DM194_00835): thiamine biosynthesis protein ThiS [K03154]
